# Optic Atrophy 16

Organism: Mus musculus
Source: Rat Genome Database disease ontology annotations
Evidence codes: ISO sequence orthology

An autosomal recessive disorder characterized by a Leber hereditary optic neuropathy (LHON)-like isolated optic neuropathy and mild sensorineural hearing impairment. Caused by homozygous mutation in the MECR gene on chromosome 1p35.

Genes annotated directly (1):
- Mecr (mitochondrial trans-2-enoyl-CoA reductase): ISO from OMIM; ISO from ClinVar PMID:17576681

Identifier: DOID:9004908
Synonyms: OPA16
Parent terms: is a Hereditary Optic Atrophies
